Vesicle trafficking > post-Golgi trafficking > clathrin coated vesicle (CCV) machinery > CCV accessory factor activities > regulatory protein (MTV1)
Oryza sativa ssp. japonica, MapMan bin assignment (PLAZA 5.0)

Identifier: 22.3.1.8.3
Parent bin: Vesicle trafficking > post-Golgi trafficking > clathrin coated vesicle (CCV) machinery > CCV accessory factor activities

Genes assigned to this bin (1):
- Os01g0232400
